Gardnerella vaginalis JNFY13
============================

Carbohydrate-active enzymes of this genome, by CAZy family (locus or protein name [GenBank protein]).
Taxonomy ID: 2702
Lineage: cellular organisms; Bacteria; Bacillati; Actinomycetota; Actinomycetes; Bifidobacteriales; Bifidobacteriaceae; Gardnerella
Glycoside Hydrolases (GH) in 25 proteins; GlycosylTransferases (GT) in 14 proteins; Carbohydrate Esterases (CE) in 1 proteins; Carbohydrate-Binding Modules (CBM) in 8 proteins

GH2
  K9E41_03890 [UQA82939.1]
  K9E41_04895 [UQA83121.1]
GH5
  K9E41_06475 [UQA83405.1]
GH13
  K9E41_03190 [UQA84032.1]
  K9E41_01565 [UQA84079.1]
  K9E41_03385 [UQA82846.1]
  K9E41_03280 [UQA84050.1]
GH13+CBM25+CBM41+CBM41+CBM48+GH13
  K9E41_04985 (PulA) [UQA84106.1]
GH20
  K9E41_06485 [UQA83407.1]
GH25
  K9E41_05005 [UQA83140.1]
GH29
  K9E41_03885 [UQA82938.1]
GH31
  K9E41_03160 [UQA84026.1]
  K9E41_02225 [UQA83856.1]
GH38
  K9E41_06455 [UQA83401.1]
GH65
  K9E41_04880 [UQA83118.1]
GH77
  K9E41_03220 (MalQ) [UQA84038.1]
  K9E41_04680 (MalQ) [UQA83079.1]
GH111
  K9E41_03880 [UQA82937.1]
GH125
  K9E41_06450 [UQA83400.1]
GH185
  K9E41_05215 [UQA83175.1]
GHnc
  K9E41_02390 [UQA83885.1]
GT2
  K9E41_02410 [UQA83888.1]
  K9E41_02440 [UQA83893.1]
  K9E41_02415 [UQA83889.1]
  K9E41_00030 [UQA83458.1]
  K9E41_02430 [UQA84089.1]
  K9E41_02300 [UQA83871.1]
GT4
  K9E41_01770 [UQA83775.1]
GT28
  K9E41_02120 [UQA83838.1]
GT35
  K9E41_03650 [UQA82892.1]
GT51
  K9E41_03105 [UQA84015.1]
  K9E41_02495 [UQA83904.1]
GT119
  K9E41_02125 [UQA83839.1]
  K9E41_03700 [UQA82902.1]
GTnc
  K9E41_06050 [UQA83331.1]
CE9
  K9E41_03485 (NagA) [UQA82863.1]
CBM34+GH13
  K9E41_06385 [UQA83387.1]
CBM48+GH13
  K9E41_03210 (PulA) [UQA84036.1]
  K9E41_01645 (GlgX) [UQA83752.1]
  K9E41_06085 (GlgB) [UQA83337.1]
CBM50
  K9E41_02185 [UQA83850.1]